Organism: Chamaesiphon polymorphus CCALA 037. Proteins placed by automatic annotation (unreviewed entries).

Sub-pathway: S-methyl-5-thio-alpha-D-ribose 1-phosphate from S-methyl-5'-thioadenosine (phosphorylase route)
Step 1 of 1: S-methyl-5'-thioadenosine phosphorylase (EC 2.4.2.28). Genes: mtnP (C7B77_17380, A0A2T1GBH5)
  S-methyl-5'-thioadenosine + phosphate = 5-(methylsulfanyl)-alpha-D-ribose 1-phosphate + adenine [RHEA:11852]

Sub-pathway: L-methionine from S-methyl-5-thio-alpha-D-ribose 1-phosphate
Step 1 of 6: S-methyl-5-thioribose-1-phosphate isomerase (EC 5.3.1.23). Genes: mtnA (C7B77_08740, A0A2T1GHY7)
  5-(methylsulfanyl)-alpha-D-ribose 1-phosphate = 5-(methylsulfanyl)-D-ribulose 1-phosphate [RHEA:19989]

Pathway: L-methionine biosynthesis via salvage pathway (amino-acid biosynthesis) in Chamaesiphon polymorphus CCALA 037.
